Murein Biosynthesis in Tangfeifania diversioriginum DSM 27063
Subsystem of EMBL GEMs Tangfeifania diversioriginum DSM 27063, a genome-scale metabolic model of Tangfeifania diversioriginum DSM 27063. It holds 13 reactions and 6 genes.
The model file names no subsystems; reactions are grouped by the subsystem or pathway that their identifiers have in BiGG, VMH, KEGG or MetaCyc, so a group may be only a fragment of its pathway.

- N-Acetyl-D-mannosamine + H2O + Phosphoenolpyruvate → N-Acetylneuraminate + Phosphate in the cytosol. N-Acetylneuraminate pyruvate-lyase (EC 2.5.1.56), no gene assigned.
- H2O + Two linked disacharide pentapeptide and tripeptide murein units (uncrosslinked, middle of chain) → D-Alanine + Two linked disacharide tetrapeptide and tripeptide murein units (uncrosslinked, middle of chain) in the periplasm. Murein D,D-carboxypeptidase (murein5p3p) (periplasm) (EC 3.4.16.4), encoded by WP_083578078.1.
- H2O + Two linked disacharide tetrapeptide and tripeptide murein units (uncrosslinked, middle of chain) → D-Alanine + Two linked disacharide tripeptide murein units (uncrosslinked, middle of chain) in the periplasm. Murein L,D-carboxypeptidase (murein4p3p) (periplasm) (EC 3.4.17.13), no gene assigned.
- 2 Undecaprenyl-diphospho-N-acetylmuramoyl-(N-acetylglucosamine)-L-ala-D-glu-meso-2,6-diaminopimeloyl-D-ala-D-ala [cytosol] → 2 H+ [cytosol] + 2 Undecaprenyl diphosphate [cytosol] + Two linked disacharide pentapeptide murein units (uncrosslinked, middle of chain) [periplasm]. Murein polymerizing transglycosylase, encoded by WP_073168197.1 or WP_073169047.1 or WP_083578017.1 or WP_083578025.1.
- Two linked disacharide pentapeptide murein units (uncrosslinked, middle of chain) → D-Alanine + Two disacharide linked murein units, pentapeptide crosslinked tetrapeptide (A2pm->D-ala) (middle of chain) in the periplasm. Murein crosslinking transpeptidase 1A:(A2pm->D-ala) (periplasm), encoded by WP_073169047.1 or WP_073173093.1.
- H2O + Two disacharide linked murein units, pentapeptide crosslinked tetrapeptide (A2pm->D-ala) (middle of chain) → D-Alanine + Two disacharide linked murein units, tetrapeptide corsslinked tetrapeptide (A2pm->D-ala) (middle of chain) in the periplasm. Murein D,D-carboxypeptidase (murein5px4p) (periplasm) (EC 3.4.16.4), encoded by WP_083578078.1.
- Two linked disacharide pentapeptide murein units (uncrosslinked, middle of chain) → D-Alanyl-D-alanine + Two disacharide linked murein units, pentapeptide corsslinked tripeptide (A2pm->A2pm) (middle of chain) in the periplasm. Murein crosslinking transpeptidase 1B:(A2pm->A2pm) (periplasm), encoded by WP_073169047.1 or WP_073173093.1.
- H2O + Two linked disacharide pentapeptide murein units (uncrosslinked, middle of chain) → D-Alanine + Two linked disacharide pentapeptide and tetrapeptide murein units (uncrosslinked, middle of chain) in the periplasm. Murein D,D-carboxypeptidase (murein5p5p) (periplasm) (EC 3.4.16.4), encoded by WP_083578078.1.
- H2O + Two linked disacharide pentapeptide and tetrapeptide murein units (uncrosslinked, middle of chain) → D-Alanine + Two linked disacharide tetrapeptide murein units (uncrosslinked, middle of chain) in the periplasm. Murein D,D-carboxypeptidase (murein5p4p) (periplasm) (EC 3.4.16.4), encoded by WP_083578078.1.
- H2O + Two linked disacharide tetrapeptide murein units (uncrosslinked, middle of chain) → D-Alanine + Two linked disacharide tetrapeptide and tripeptide murein units (uncrosslinked, middle of chain) in the periplasm. Murein L,D-carboxypeptidase (murein4p4p) (periplasm) (EC 3.4.17.13), no gene assigned.
- Undecaprenyl-diphospho-N-acetylmuramoyl-(N-acetylglucosamine)-L-ala-D-glu-meso-2,6-diaminopimeloyl-D-ala-D-ala [cytosol] + Two linked disacharide pentapeptide murein units (uncrosslinked, middle of chain) [periplasm] → H+ [cytosol] + Undecaprenyl diphosphate [cytosol] + Three linked disacharide pentapeptide murein units (uncrosslinked, middle of chain) [periplasm]. Murein polymerizing transglycosylase 2 (three linked units), encoded by WP_073168197.1 or WP_073169047.1.
- Three linked disacharide pentapeptide murein units (uncrosslinked, middle of chain) → 2 D-Alanine + Three disacharide linked murein units (pentapeptide crosslinked tetrapeptide (A2pm->D-ala) tetrapeptide corsslinked tetrapeptide (A2pm->D-ala)) (middle of chain) in the periplasm. Murein crosslinking transpeptidase 1A:(A2pm->D-ala) (periplasm), encoded by WP_073169047.1 or WP_073173093.1.
- H2O + Three disacharide linked murein units (pentapeptide crosslinked tetrapeptide (A2pm->D-ala) tetrapeptide corsslinked tetrapeptide (A2pm->D-ala)) (middle of chain) → D-Alanine + Three disacharide linked murein units (tetrapeptide crosslinked tetrapeptide (A2pm->D-ala) & tetrapeptide corsslinked tetrapeptide (A2pm->D-ala)) (middle of chain) in the periplasm. Murein D,D-carboxypeptidase (murein5px4px4p) (periplasm) (EC 3.4.16.4), encoded by WP_083578078.1.